Organism: Ceratophyllum demersum
Source: MapMan bin assignment (PLAZA 5.0)

Genes assigned to this bin (1):
- CDE05G0318

MapMan bin: Cytoskeleton organisation > microfilament network > actin polymerisation > Arp2/3 actin polymerization initiation complex > component Arp2
Identifier: 20.2.2.1.1
Parent bin: Cytoskeleton organisation > microfilament network > actin polymerisation > Arp2/3 actin polymerization initiation complex
